Phosphonate and phosphinate metabolism - Paenibacillus vortex
KEGG pathway pvo00440
Organism: Paenibacillus vortex (Prokaryotes > Bacteria > Bacilli > Paenibacillus)
Projected from a reference pathway through KEGG orthologs, so not all of it need apply to this organism.
Class: Metabolism > Metabolism of other amino acids

Reactions
* Phosphonoacetaldehyde => Acetaldehyde. Phosphonoacetaldehyde + H2O <=> Acetaldehyde + Orthophosphate (R00747, EC 3.11.1.1). Catalysed by phosphonoacetaldehyde hydrolase: PVOR_03410.
* Methylphosphonate => alpha-D-Ribose 1-methylphosphonate 5-triphosphate. ATP + Methylphosphonate <=> alpha-D-Ribose 1-methylphosphonate 5-triphosphate + Adenine (R10185, EC 2.7.8.37). Catalysed by alpha-D-ribose 1-methylphosphonate 5-triphosphate synthase subunit PhnI: PVOR_21464; alpha-D-ribose 1-methylphosphonate 5-triphosphate synthase subunit PhnH: PVOR_21469; alpha-D-ribose 1-methylphosphonate 5-triphosphate synthase subunit PhnG: PVOR_21479.
* alpha-D-Ribose 1-methylphosphonate 5-triphosphate => alpha-D-Ribose 1-methylphosphonate 5-phosphate. alpha-D-Ribose 1-methylphosphonate 5-triphosphate + H2O <=> alpha-D-Ribose 1-methylphosphonate 5-phosphate + Diphosphate (R10186, EC 3.6.1.63). Catalysed by alpha-D-ribose 1-methylphosphonate 5-triphosphate diphosphatase: PVOR_21439.
* alpha-D-Ribose 1,2-cyclic phosphate 5-phosphate => D-Ribose 1,5-bisphosphate. alpha-D-Ribose 1,2-cyclic phosphate 5-phosphate + H2O <=> D-Ribose 1,5-bisphosphate (R10205, EC 3.1.4.55). Catalysed by phosphoribosyl 1,2-cyclic phosphate phosphodiesterase: PVOR_27949.
* alpha-D-Ribose 1,2-cyclic phosphate 5-phosphate => D-Ribose 2,5-bisphosphate. alpha-D-Ribose 1,2-cyclic phosphate 5-phosphate + H2O <=> D-Ribose 2,5-bisphosphate (R10972, EC 3.1.4.57). Catalysed by phosphoribosyl 1,2-cyclic phosphate 1,2-diphosphodiesterase: PVOR_21494.
* D-Ribose 2,5-bisphosphate => D-Ribose 5-phosphate. D-Ribose 2,5-bisphosphate + H2O <=> D-Ribose 5-phosphate + Orthophosphate (R10973, EC 3.1.4.57). Catalysed by phosphoribosyl 1,2-cyclic phosphate 1,2-diphosphodiesterase: PVOR_21494.
* 2-Aminoethylphosphonate => Phosphonoacetaldehyde. 2-Aminoethylphosphonate + Pyruvate <=> Phosphonoacetaldehyde + L-Alanine (R04152, EC 2.6.1.37). Catalysed by 2-aminoethylphosphonate-pyruvate transaminase: PVOR_03405.
